EMBL GEMs Rhizobium rhizogenes NBRC 13257: Vitamins and Cofactor Biosynthesis
Organism: Rhizobium rhizogenes NBRC 13257
5 reactions and 5 genes.
The model file names no subsystems; reactions are grouped by the subsystem or pathway that their identifiers have in BiGG, VMH, KEGG or MetaCyc, so a group may be only a fragment of its pathway.

- CoA + H2O → 2 H+ + Pantetheine 4'-phosphate + Adenosine 3',5'-bisphosphate in the cytosol. Acyl Carrier Protein Synthase (EC 3.6.1.-), encoded by WP_012651954.1.
- FADH2 + H+ + 5,10-Methylenetetrahydrofolate → 5-Methyltetrahydrofolate + FAD in the cytosol. 5,10-methylenetetrahydrofolate reductase (FADH2) (EC 1.7.99.5), encoded by WP_007696807.1.
- D-4'-Phosphopantothenate + CTP + L-Cysteine → N-((R)-4-Phosphopantothenoyl)-L-cysteine + CDP + H+ + Phosphate in the cytosol. Phosphopantothenate-cysteine ligase (EC 6.3.2.5), encoded by WP_007702751.1.
- 2 S-Adenosyl-L-methionine + Coproporphyrinogen III + 2 NADPH + 2 Ferredoxin (oxidized form 4:2) → 2 CO2 + 2 5'-Deoxyadenosine + 2 H+ + 2 L-Methionine + 2 NADP+ + Protoporphyrinogen IX + 2 Ferredoxin (reduced form 4:2) in the cytosol. Oxygen Independent coproporphyrinogen-III oxidase, encoded by WP_007695308.1.
- 2-C-methyl-D-erythritol 2,4-cyclodiphosphate + H+ + Ferredoxin (reduced form 4:2) → 1-hydroxy-2-methyl-2-(E)-butenyl 4-diphosphate + H2O + Ferredoxin (oxidized form 4:2) in the cytosol. 2C-methyl-D-erythritol 2,4 cyclodiphosphate dehydratase, encoded by WP_007692318.1.

Genes: WP_012651954.1, WP_007695308.1, WP_007692318.1, WP_007696807.1, WP_007702751.1